Organism: Streptomyces davaonensis JCM 4913. Proteins placed by automatic annotation (unreviewed entries).

Sub-pathway: D-glyceraldehyde 3-phosphate and beta-D-fructose 6-phosphate from D-ribose 5-phosphate and D-xylulose 5-phosphate (non-oxidative stage)
Step 2 of 3: transaldolase (EC 2.2.1.2). Genes: tal1 (BN159_1807, K4QTD0), tal2 (BN159_6554, K4RBR9)
  D-sedoheptulose 7-phosphate + D-glyceraldehyde 3-phosphate = D-erythrose 4-phosphate + beta-D-fructose 6-phosphate [RHEA:17053]

Sub-pathway: D-ribulose 5-phosphate from D-glucose 6-phosphate (oxidative stage)
Step 1 of 3: glucose-6-phosphate dehydrogenase (NADP(+)) (EC 1.1.1.49); glucose-6-phosphate dehydrogenase [NAD(P)(+)] (EC 1.1.1.363). Genes: zwf1 (BN159_1808, K4QZ29), zwf3 (BN159_6553, K4RC68)
  D-glucose 6-phosphate + NADP(+) = 6-phospho-D-glucono-1,5-lactone + NADPH + H(+) [RHEA:15841]
Step 2 of 3: 6-phosphogluconolactonase (EC 3.1.1.31). Genes: pgl (BN159_6551, K4RC82)
  6-phospho-D-glucono-1,5-lactone + H2O = 6-phospho-D-gluconate + H(+) [RHEA:12556]
Step 3 of 3: phosphogluconate dehydrogenase (NADP(+)-dependent, decarboxylating) (EC 1.1.1.44). Genes: yqjI (BN159_1477, K4QT64)
  6-phospho-D-gluconate + NADP(+) = D-ribulose 5-phosphate + CO2 + NADPH [RHEA:10116]

Pathway: pentose phosphate pathway (carbohydrate degradation) in Streptomyces davaonensis JCM 4913.
